Organism: Gossypium hirsutum
Source: MapMan bin assignment (PLAZA 5.0)

TFIIa basal factor heterodimer (7):
Gohir.A05G093100 Gohir.A05G216500 Gohir.A05G264200 Gohir.A07G100400 Gohir.D05G220900 Gohir.D05G266700 Gohir.D07G104600

Basal factor (4):
Gohir.A09G121600, Gohir.D01G119900, Gohir.A01G130800, Gohir.D09G117700

TFIIe basal factor heterodimer (9):
Gohir.A07G084627, Gohir.A07G084654, Gohir.A08G179800, Gohir.A11G021800, Gohir.A11G155400, Gohir.D07G087600, Gohir.D08G198600, Gohir.D11G021500, Gohir.D11G162400

TFIIf basal factor heterodimer (9):
Gohir.A01G113500 Gohir.A05G258000 Gohir.A06G153120 Gohir.A10G207300 Gohir.D01G101300 Gohir.D01G119450 Gohir.D05G259400 Gohir.D06G159600 Gohir.D10G215400

TFIIh basal factor complex (34):
Gohir.D09G171600, Gohir.D05G236900, Gohir.A04G121400, Gohir.D01G124500, Gohir.A13G041900, Gohir.A10G024700, Gohir.A01G127800, Gohir.D11G127700, Gohir.A11G122400, Gohir.A12G221900, Gohir.A08G068200, Gohir.D11G276400, Gohir.D11G022333, Gohir.A09G174500, Gohir.A11G266100, Gohir.D12G224400, Gohir.A13G117600, Gohir.A09G051100, Gohir.D03G149600, Gohir.A05G234600, Gohir.A12G083500, Gohir.D10G161900, Gohir.A10G082600, Gohir.D12G082500, Gohir.D09G102900,
Gohir.D10G225900, Gohir.A11G022800, Gohir.A09G106200, Gohir.D08G076600, Gohir.A03G019400, Gohir.A07G065300, Gohir.A07G114448, Gohir.D10G025400, Gohir.D07G118250

TATA box-binding protein (TBP) regulation (12):
Gohir.A05G072900, Gohir.A05G396200, Gohir.A06G173800, Gohir.A07G056700, Gohir.A09G244200, Gohir.A13G159800, Gohir.D04G018800, Gohir.D05G075800, Gohir.D06G183800, Gohir.D07G061000, Gohir.D09G245100, Gohir.D13G165000

SNAP snRNA factor complex (6):
Gohir.A05G014400, Gohir.A05G310600, Gohir.A12G268300, Gohir.D05G015500, Gohir.D05G311400, Gohir.D12G268700

MapMan bin: RNA biosynthesis > RNA polymerase II-dependent transcription > transcription initiation
Identifier: 15.3.3
Parent bin: RNA biosynthesis > RNA polymerase II-dependent transcription
Child terms with annotated genes: RNA biosynthesis > RNA polymerase II-dependent transcription > transcription initiation > TFIIa basal transcription factor heterodimer (7); RNA biosynthesis > RNA polymerase II-dependent transcription > transcription initiation > basal transcription factor (TFIIb) (4); RNA biosynthesis > RNA polymerase II-dependent transcription > transcription initiation > TFIIe basal transcription factor heterodimer (9); RNA biosynthesis > RNA polymerase II-dependent transcription > transcription initiation > TFIIf basal transcription factor heterodimer (9); RNA biosynthesis > RNA polymerase II-dependent transcription > transcription initiation > TFIIh basal transcription factor complex (34); RNA biosynthesis > RNA polymerase II-dependent transcription > transcription initiation > TATA box-binding protein (TBP) regulation (12); RNA biosynthesis > RNA polymerase II-dependent transcription > transcription initiation > SNAP snRNA transcription factor complex (6)
